RNA processing > organelle machinery > pre-mRNA splicing > plastidial RNA splicing > splicing factor (OTP51)
Vanilla planifolia, MapMan bin assignment (PLAZA 5.0)

Identifier: 16.11.4.1.4
Parent bin: RNA processing > organelle machinery > pre-mRNA splicing > plastidial RNA splicing

Genes assigned to this bin (1):
- HPP92_022045
